N(7)-methylguanine-tRNA biosynthesis in Alkalispirochaeta alkalica

Class: tRNA modification. Proteins placed by automatic annotation (unreviewed entries).

Member: tRNA (guanine(46)-N(7))-methyltransferase (EC 2.1.1.33). Genes: trmB (AU468_02780, A0A2S4JYV1)
  guanosine(46) in tRNA + S-adenosyl-L-methionine = N(7)-methylguanosine(46) in tRNA + S-adenosyl-L-homocysteine [RHEA:42708]
